Gluconeogenesis in Thermothelomyces thermophilus ATCC 42464

Class: Carbohydrate biosynthesis. Proteins placed by automatic annotation (unreviewed entries).

Member: pyruvate, water dikinase (EC 2.7.9.2). Genes: MYCTH_2311072 (G2QMI9)
  pyruvate + ATP + H2O = phosphoenolpyruvate + AMP + phosphate + 2 H(+) [RHEA:11364]
Member: triose-phosphate isomerase (EC 5.3.1.1). Genes: MYCTH_39694 (G2Q226), MYCTH_2304931 (G2QBR0)
  D-glyceraldehyde 3-phosphate = dihydroxyacetone phosphate [RHEA:18585]
Member: phosphoenolpyruvate carboxykinase (ATP) (EC 4.1.1.49). Genes: MYCTH_2315623 (G2QF62)
  oxaloacetate + ATP = phosphoenolpyruvate + ADP + CO2 [RHEA:18617]
Member: pyruvate carboxylase (EC 6.4.1.1). Genes: MYCTH_2295692 (G2Q5V4)
  hydrogencarbonate + pyruvate + ATP = oxaloacetate + ADP + phosphate + H(+) [RHEA:20844]
